Exchange and demand reactions in Aquimarina amphilecti DSM 25232
Subsystem of EMBL GEMs Aquimarina amphilecti DSM 25232, a genome-scale metabolic model of Aquimarina amphilecti DSM 25232. It holds 141 reactions.

Boundary reactions, extracellular space, both ways: D-Glucose; H2O; 1,4-alpha-D-glucan; H+; Bicarbonate; 2-Phosphoglycolate; L-Leucine; 3-Methylbutanoic acid; L-alanine-D-glutamate-meso-2,6-diaminoheptanedioate; L-Alanine; Chloride; L-alanine-D-glutamate-meso-2,6-diaminoheptanedioate-D-alanine; Dextrin; L-Arabinose; L Arabinitol; 4-Aminobutanoate; Acetaldehyde; Acetate; Phosphate; Adenosine; Ammonium; Agmatine; L-Malate; L-Asparagine; D-Alanine; L-Glutamine; Glycine; Cys-Gly; Maltose; Amylose (n=300 repeat units, alpha-1,4-glc); N-Acetyl-D-glucosamine(anhydrous)N-Acetylmuramic acid; D Arabinose; Fe3+; L-Lysine; L-Aspartate; Potassium; L-Proline; Cellobiose; Methanol; Butyrate (n-C4:0); Calcium; Cellulose (n=4 repeating units); Citrate; Magnesium; Mn2+; Co2+; Zinc; Succinate; Formate; Cold adapted KDO(2)-lipid (A); CO2; Cu2+; O2; L-Glutamate; Cytidine; Diacetyl; Deoxyadenosine; Deoxycytidine; D-Serine; Deoxyuridine; Celluose (n=500 repeating units, beta-1,4 glc); D-Galacturonate; Ethanolamine; Ethanol; H2; Fe2+; Enterochelin; Fe-enterobactin; D-Fructose; D-Glucose 1-phosphate; Alpha-D-Galactose 1-phosphate; D-Galactose; Galactomannan(n=4 repeat units mannose, alpha-1,4 man); Galactomannan (n=600 repeat units mannose, alpha-1,4 man); Galactomannan(n=6 repeat units mannose, alpha-1,4 man); Reduced glutathione; D-Gluconate; Glucomannan (n=4 repeat units, glc beta-1,4 man); Glucomannan (n=600 repeat units, glc beta-1,4 man); Glucomannan (n=6 repeat units, glc beta-1,4 man); D Gluconate; D-Glucuronate; Beta-1,3/1,4-glucan (Barley, n=1500, Glc beta1->3,4 Glc); Beta-1,3/1,4-glucan (Barley, n=6, Glc beta1->3,4 Glc); Beta-1,3/1,4-glucan (Barley, n=4, Glc beta1->3,4 Glc); Glycerol 3-phosphate; D-Glyceraldehyde; Glycogen (n=1500 repeat units) (glc alpha 1,4/6 glc); Glycerol; 4-Amino-4-deoxy-L-arabinose modified core oligosaccharide lipid A (G. metallireducens, variant 2); Guanine; Hydrogen sulfide; 4-Hydroxyphenylacetate; Hypoxanthine; Isobutyrate; L-Isoleucine; Myo-Inositol; KDO(2)-lipid IV(A); Lactose; L-alanine-L-glutamate; L-Lactate; Laminaribiose; Laminarin (n=30 repeat units, beta -1,3 glc); Maltoheptaose; Mannotetraose; Undecaprenyl diphosphate; Nitrite; N Ribosylnicotinamide C11H15N2O5; Nitrate; Uridine; Undecaprenyl diphosphate galactose-rhamnose-mannose-abequose-acetyl; Phenylacetic acid; (R)-Pantothenate; Propionate (n-C3:0); L-Prolinylglycine; Pyruvate; Sulfate; Urate; L-Valine; Raffinose; Spermidine; Urea; Salmochelin-S2-Fe-III; Salmochelin-S4-Fe-III; Salmochelin-S4; Salmochelin-SX; Sulfur; Thymidine; Toluene; Trehalose; Undecaprenyl phosphate; Xylan (12 backbone units, 3 glcur side chain); Xylan (4 backbone units, 1 glcur side chain); Xylan (8 backbone units, 2 glcur side chain); Xylotriose; Xylobiose.
Boundary reactions, cytosol, leaves the system: P-Cresol; 5'-deoxyribose; Heme O; Lipoate (protein bound); Siroheme.